Organism: Lotus japonicus
Source: MapMan bin assignment (MapMan store resource 543)

Iron (3):
lotjagi5g1v0257700, lotjagi6g1v0192100, lotjagi6g1v0018800

Manganese (1):
lotjagi1g1v0308600

Copper/zinc (2):
lotjagi1g1v0777100, lotjagi2g1v0106900_lc

Copper chaperone (1):
lotjagi4g1v0210500

MapMan bin: Redox homeostasis > enzymatic reactive oxygen scavenging > superoxide dismutase activities
Identifier: 10.2.1
Parent bin: Redox homeostasis > enzymatic reactive oxygen scavenging
Child terms with annotated genes: Redox homeostasis > enzymatic reactive oxygen scavenging > superoxide dismutase activities > iron superoxide dismutase (FSD) (3); Redox homeostasis > enzymatic reactive oxygen scavenging > superoxide dismutase activities > manganese superoxide dismutase (MSD) (1); Redox homeostasis > enzymatic reactive oxygen scavenging > superoxide dismutase activities > copper/zinc superoxide dismutase (CSD) (2); Redox homeostasis > enzymatic reactive oxygen scavenging > superoxide dismutase activities > copper chaperone (CCS) (1)
